UDP-alpha-D-glucuronate biosynthesis in Nostocoides jenkinsii Ben 74

Class: Nucleotide-sugar biosynthesis. Proteins placed by automatic annotation (unreviewed entries).

Sub-pathway: UDP-alpha-D-glucuronate from UDP-alpha-D-glucose
Step 1 of 1: UDP-glucose 6-dehydrogenase (EC 1.1.1.22). Genes: ugd (BN13_920008, A0A077MCH0)
  UDP-alpha-D-glucose + 2 NAD(+) + H2O = UDP-alpha-D-glucuronate + 2 NADH + 3 H(+) [RHEA:23596]
